EMBL GEMs Algoriphagus terrigena DSM 22685, a genome-scale metabolic model of Algoriphagus terrigena DSM 22685: subsystems with one or two reactions
The model file names no subsystems; reactions are grouped by the subsystem or pathway that their identifiers have in BiGG, VMH, KEGG or MetaCyc, so a group may be only a fragment of its pathway.

Ubiquinone and other terpenoid-quinone biosynthesis
- 2-Oxoglutarate + H+ + Isochorismate => 2-Succinyl-6-hydroxy-2,4-cyclohexadiene-1-carboxylate + CO2 + Pyruvate in the cytosol. 2 succinyl 6 hydroxy 2 4 cyclohexadiene 1 carboxylate synthase (EC 2.2.1.9, 2.5.1.64, 4.1.1.71), encoded by WP_051315306.1.

Benzoate degradation
- CoA + 3-Oxoadipyl-CoA => Acetyl-CoA + Succinyl-CoA in the cytosol. 3-oxoadipyl-CoA thiolase (EC 2.3.1.174), no gene assigned.

Fatty Acid Degradation
- Crotonoyl-CoA + H+ + NADH => Butanoyl-CoA + NAD+ in the cytosol. Acyl-CoA dehydrogenase (butanoyl-CoA) (EC 1.3.99.2), encoded by WP_026966778.1 or WP_026967270.1 or WP_026967437.1 or WP_026967884.1.
- H+ + Trans-Hex-2-enoyl-CoA + NADH => Hexanoyl-CoA (n-C6:0CoA) + NAD+ in the cytosol. Acyl-CoA dehydrogenase (hexanoyl-CoA) (EC 1.3.1.44), encoded by WP_026966778.1 or WP_026967884.1.

Propanoate metabolism
- ATP + CoA + Propionate (n-C3:0) => AMP + Propanoyl-CoA + Diphosphate in the cytosol. Acetyl-CoA synthase (propionate) (EC 6.2.1.17), encoded by WP_026966707.1.
- ATP + Bicarbonate + Propanoyl-CoA => ADP + H+ + (S)-Methylmalonyl-CoA + Phosphate in the cytosol. Propionyl-CoA carboxylase (EC 6.4.1.3), encoded by WP_026966191.1.

Nucleotides and nucleic acids
- ATP + Deoxycytidine => ADP + DCMP + H+ in the cytosol. Deoxycytidine kinase (EC 2.7.1.145, 2.7.1.213, 2.7.1.74), encoded by WP_026967093.1.
- 2 H2O + O2 + Urate => Allantoin + CO2 + Hydrogen peroxide in the cytosol. Uricase (EC 1.7.3.3), no gene assigned.

Nucleotides
- DAMP + DATP <=> 2 DADP in the cytosol. Adenylate kinase (d form), encoded by WP_026966393.1.
- ATP + H+ + Sulfate => Adenosine 5'-phosphosulfate + Diphosphate in the cytosol. Sulfate adenylyltransferase (EC 2.7.7.4), encoded by WP_026966496.1 and WP_035455105.1.

IMP Biosynthesis
- 5-amino-1-(5-phospho-D-ribosyl)imidazole + CO2 <=> 5-amino-1-(5-phospho-D-ribosyl)imidazole-4-carboxylate + H+ in the cytosol. Phosphoribosylaminoimidazole carboxylase (EC 4.1.1.21), encoded by WP_026966806.1 and WP_026966807.1.

Glycerolipid metabolism
- D-Glyceraldehyde + H+ + NADPH => Glycerol + NADP+ in the cytosol. Alcohol dehydrogenase  glycerol  NADP (EC 1.1.1.72), encoded by WP_026967644.1.
- D-Glyceraldehyde + H2O + NAD+ => (R)-Glycerate + 2 H+ + NADH in the cytosol. D-Glyceraldehyde dehydrogenase (EC 1.2.1.3), encoded by WP_035456909.1.

Redox Metabolism
- Hydrogen peroxide + Methanol => Formaldehyde + 2 H2O in the cytosol. Peroxidase (multiple substrates) (EC 1.11.1.7), encoded by WP_026968985.1.
- Formaldehyde + H2O + NAD+ => Formate + 2 H+ + NADH in the cytosol. Aldehyde dehydrogenase  formaldehyde  NAD (EC 1.2.1.46), encoded by WP_026969319.1 or WP_035456909.1.

Starch metabolism
- 199 H2O + Amylose (n=300 repeat units, alpha-1,4-glc) => 100 D-Glucose + 100 Maltose in the extracellular space. Amylose hydrolysis by alpha-1,4-amylase, encoded by WP_026970068.1.

Phenylalanine, tyrosine and tryptophan biosynthesis
- Chorismate + Ammonium => Anthranilate + H+ + H2O + Pyruvate in the cytosol. Anthranilate synthase 2 (EC 4.1.3.27), encoded by WP_026968672.1 and WP_026968673.1.

Cellulose Metabolism
- Phosphate + Cellobiose <=> D-Glucose 1-phosphate + D-Glucose in the cytosol. Cellobiose phosphorylase (EC 2.4.1.20), no gene assigned.

Transport, ABC system
- ATP [cytosol] + H2O [cytosol] + Choline sulfate [periplasm] => ADP [cytosol] + H+ [cytosol] + Phosphate [cytosol] + Choline sulfate [cytosol]. Choline sulfate ABC transporter, no gene assigned.

Alternate Carbon and Nitrogen source, Amines and Polyamines Metabolism
- H2O + Choline sulfate => Choline + H+ + Sulfate in the cytosol. CHOLINE-SULFATASE-RXN (EC 3.1.6.6), encoded by WP_084454614.1.

Membrane bioenergetics
- 4 H+ [cytosol] + 0.5 O2 [cytosol] + Menaquinol 7 [cytosol] => H2O [cytosol] + 4 H+ [extracellular space] + Menaquinone 7 [cytosol]. Menauinol oxidase  72 protons, no gene assigned.
- H+ + NADH + Menaquinone 7 => NAD+ + Menaquinol 7 in the cytosol. NADH dehydrogenase  Menaquinone 7  no proton, encoded by WP_026969558.1.

Purine metabolism
- ATP + Deoxyadenosine => ADP + DAMP + H+ in the cytosol. Deoxyadenosine kinase (EC 2.7.1.76), encoded by WP_026967093.1.

Other Amino Acid Metabolism
- D-Alanine + H2O + O2 => Hydrogen peroxide + Ammonium + Pyruvate in the cytosol. D amino acid oxidase (EC 1.4.3.3), encoded by WP_026967006.1.
- L-Alanine + Reduced glutathione => Cys-Gly + 5 L Glutamyl L alanine in the cytosol. G glutamyltransferase (EC 2.3.2.2), encoded by WP_035455394.1.

Lysine biosynthesis
- 2,3-Dihydrodipicolinate + H+ + NADH <=> NAD+ + 2,3,4,5-Tetrahydrodipicolinate in the cytosol. Dihydrodipicolinate reductase (NADH) reversible (EC 1.3.1.26), encoded by WP_026969434.1.

Folate biosynthesis
- Dihydroneopterin => Glycolaldehyde + 2 Amino 4 hydroxy 6 hydroxymethyl 7 8 dihydropteridine in the cytosol. Dihydroneopterin aldolase, encoded by WP_026968497.1.

UTP/CTP de novo Synthesis
- (S)-Dihydroorotate + Menaquinone 6 <=> Orotate + Menaquinol 6 in the cytosol. DHORD3 (EC 1.3.3.1), encoded by WP_026968877.1.

Pyrimidine catabolism
- 5,6-dihydrouracil + H2O => H+ + N-Carbamoyl-beta-alanine in the cytosol. Dihydropyrimidinase (5,6-dihydrouracil) (EC 3.5.2.2), no gene assigned.
- 2 H+ + H2O + N-Carbamoyl-beta-alanine => Beta-Alanine + CO2 + Ammonium in the cytosol. B-ureidopropionase (EC 3.5.1.6), encoded by WP_035455810.1.

Fatty acid activation
- ATP + CoA + Hexadecanoate (n-C16:0) => AMP + Palmitoyl-CoA (n-C16:0CoA) + Diphosphate in the cytosol. Fatty acid  CoA ligase  hexadecanoate (EC 6.2.1.3), encoded by WP_026967275.1 or WP_026969035.1.

Energy Metabolism
- 2 Fe3+ [extracellular space] + Ubiquinol [cytosol] => 2 Fe2+ [extracellular space] + 2 H+ [extracellular space] + Ubiquinone [cytosol]. Quinon:iron(III) oxidoreductase, no gene assigned.
- FADH2 + Ubiquinone => FAD + Ubiquinol in the cytosol. Succinate dehydrogenase cytochrome b, encoded by WP_026967888.1.

Glycolysis
- FAD [cytosol] + D-Gluconate [periplasm] <=> FADH2 [cytosol] + 2-Dehydro-D-gluconate [periplasm]. GADktpp (EC 1.1.99.3), encoded by WP_026967705.1 and WP_035456182.1.

Glycine, serine and threonine metabolism
- Glycine + H+ + Lipoylprotein => CO2 + S Aminomethyldihydrolipoylprotein in the cytosol. Glycine-cleavage complex (EC 1.4.4.2), no gene assigned.

One carbon pool by folate
- 5,6,7,8-Tetrahydrofolate + S Aminomethyldihydrolipoylprotein => 5,10-Methylenetetrahydrofolate + Ammonium + Dihydrolipolprotein in the cytosol. Glycine cleavage complex (EC 2.1.2.10), encoded by WP_026968485.1 or (WP_026967000.1 and WP_026968485.1).

Membrane Metabolism
- 5 L Glutamyl L alanine => L-Alanine + 5-Oxoproline in the cytosol. GGLUCT2, no gene assigned.

Glucan Metabolism
- 3 H2O + Beta-1,3/1,4-glucan (Barley, n=4, Glc beta1->3,4 Glc) => 4 D-Glucose in the cytosol. Glucan hydrolysis by beta-1,4- and beta-1,3 glucosidase, encoded by WP_026967709.1.
- 5 H2O + Beta-1,3/1,4-glucan (Barley, n=6, Glc beta1->3,4 Glc) => 6 D-Glucose in the cytosol. Glucan hydrolysis by beta-1,4- and beta-1,3 glucosidase, encoded by WP_026967709.1.

Putative Transporters
- 4-Aminobutanoate [cytosol] + L-Glutamate [extracellular space] <=> L-Glutamate [cytosol] + 4-Aminobutanoate [extracellular space]. 4-aminobutyrate/glutamate antiport, no gene assigned.

Glyoxylate Metabolism
- ATP + (R)-Glycerate => 3-Phospho-D-glycerate + ADP + H+ in the cytosol. Glycerate kinase (EC 2.7.1.31), encoded by WP_026969913.1.

Glycogen Metabolism
- 1124 H2O + Glycogen (n=1500 repeat units) (glc alpha 1,4/6 glc) => 750 D-Glucose + 375 Maltose in the extracellular space. Glycogen hydrolysis by samylases, encoded by WP_026970068.1.

Glutathione metabolism
- 2 Reduced glutathione + Hydrogen peroxide => Oxidized glutathione + 2 H2O in the cytosol. Glutathione peridoxase (EC 1.11.1.9), encoded by WP_026969993.1.
- ATP + 2 H2O + 5-Oxoproline => ADP + L-Glutamate + H+ + Phosphate in the cytosol. 5-Oxoproline amidohydrolase (ATP-hydrolysing) (ir) (EC 3.5.2.9), no gene assigned.

Butanoate metabolism
- CO2 + H2O <=> H+ + Bicarbonate in the cytosol. HCO3 equilibration reaction (EC 4.2.1.1), encoded by WP_026967122.1 or WP_026967123.1 or WP_026967768.1 (can also be spontaneous).

Citrate cycle (TCA cycle)
- Isocitrate + NAD+ <=> 2-Oxoglutarate + CO2 + NADH in the cytosol. Isocitrate dehydrogenase (NAD) (EC 1.1.1.41), encoded by WP_026966987.1.

Fatty acid synthesis
- Acetyl-CoA + 23 H+ + 8 Malonyl-CoA + 16 NADPH => 8 CO2 + 9 CoA + 7 H2O + 16 NADP+ + Octadecanoate (n-C18:0) in the cytosol. B-ketoacyl synthetase (octadecanoate) (EC 2.3.1.41), encoded by WP_026966171.1 and WP_026969364.1.
- Acetyl-CoA + 19 H+ + 7 Malonyl-CoA + 13 NADPH => 7 CO2 + 8 CoA + 6 H2O + Hexadecenoate (n-C16:1) + 13 NADP+ in the cytosol. B-ketoacyl synthetase (n-C16:1), encoded by WP_026966171.1 and WP_026969364.1.

Fatty acid elongation
- Acetyl-CoA + 20 H+ + 7 Malonyl-CoA + 14 NADPH => 7 CO2 + 8 CoA + 6 H2O + Hexadecanoate (n-C16:0) + 14 NADP+ in the cytosol. B-ketoacyl synthetase (palmitate, n-C16:0) (EC 2.3.1.85), encoded by WP_026966171.1 and WP_026969364.1.

Respiratory chain
- D-Lactate + Menaquinone 6 => Pyruvate + Menaquinol 6 in the cytosol. LDH D1, encoded by WP_026968460.1.

Laminarine Metabolism
- 14 H2O + Laminarin (n=30 repeat units, beta -1,3 glc) => 15 Laminaribiose in the extracellular space. Laminarinase (extracellular), encoded by WP_026967709.1.

Fructose and mannose metabolism
- GTP + H+ + D-Mannose 1-phosphate => GDP-D-mannose + Diphosphate in the cytosol. Mannose 1 phosphate guanylyltransferase (EC 2.7.7.13), encoded by WP_035457109.1.
- NAD+ + D-Sorbitol => D-Fructose + H+ + NADH in the cytosol. D sorbitol dehydrogenase  D fructose producing (EC 1.1.1.15), encoded by WP_026966723.1.

Terpenoid backbone biosynthesis
- 2-C-methyl-D-erythritol 2,4-cyclodiphosphate + NADPH => 1-hydroxy-2-methyl-2-(E)-butenyl 4-diphosphate + H2O + NADP+ in the cytosol. 2C-methyl-D-erythritol 2,4 cyclodiphosphate dehydratase, encoded by WP_026967844.1.

1 2 Propanediol Catabolism
- CoA + NAD+ + Propanal <=> H+ + NADH + Propanoyl-CoA in the cytosol. Methylmalonate-semialdehyde dehydrogenase (propanol) (EC 1.2.1.87), no gene assigned.

Nicotinate and nicotinamide metabolism
- H+ + Nicotinate + 5-Phospho-alpha-D-ribose 1-diphosphate => Nicotinate D-ribonucleotide + Diphosphate in the cytosol. NAPRTase (EC 2.4.2.11), encoded by WP_026967036.1.

Other
- H+ + Ammonia <=> Ammonium in the cytosol. Ammomnium proton dissociation, spontaneous (no gene).

Biomass and maintenance functions
- ATP + H2O => ADP + H+ + Phosphate in the cytosol. Nucleoside-triphosphatase (ATP) (EC 3.6.4.9), encoded by WP_026966416.1 or WP_026968576.1 or WP_026968626.1.
- ATP + H2O => ADP + H+ + Phosphate in the cytosol. ATP maintenance requirement (EC 3.6.1.15, 3.6.1.3, 3.6.1.5), spontaneous (no gene).

Nitrite metabolism
- Nitrate + Reduced thioredoxin => H2O + Nitrite + Oxidized thioredoxin in the cytosol. NTRARz, encoded by WP_026968855.1.

Aromatic Acid Breakdown
- Phenylacetic acid [extracellular space] <=> Phenylacetic acid [periplasm]. Phenylacetic acid transport via outer membrane porin, encoded by WP_026966797.1.

Gluconeogenesis
- H+ + Pyruvate + Lipoamide => CO2 + S-Acetyldihydrolipoamide in the cytosol. Pyruvate dehydrogenase (lipoamide) (EC 1.2.4.1), encoded by WP_026968601.1.
- CoA + S-Acetyldihydrolipoamide <=> Acetyl-CoA + Dihydrolipoamide in the cytosol. Pyruvate dehydrogenase (dihydrolipoamide) reversible (EC 2.3.1.12), no gene assigned.

Respiration
- ATP + Diphosphate => ADP + Inorganic triphosphate in the cytosol. Polyphosphate kinase, encoded by WP_026967722.1 or WP_026969942.1.
- ATP + Phosphate => ADP + Diphosphate in the cytosol. Polyphosphate kinase, encoded by WP_026967722.1 or WP_026969942.1.

Vitamin B6 metabolism
- O2 + Pyridoxine => Hydrogen peroxide + Pyridoxal in the cytosol. Pyridoxine oxidase (EC 1.4.3.5), encoded by WP_026967198.1.

Pyridoxine Metabolism
- 2 Hydrogen peroxide + Pyridoxamine => 2 H2O + Ammonium + 0.5 O2 + Pyridoxal in the cytosol. Pyridoxal oxidase (EC 1.4.3.5), encoded by WP_026967198.1.

Alternate Carbon source
- H2O + Raffinose => D-Fructose + Melibiose in the periplasm. Raffinose hydrolase (EC 3.2.1.26), no gene assigned.

Pentose and glucuronate interconversions
- H+ [extracellular space] + Ribitol [extracellular space] => H+ [cytosol] + Ribitol [cytosol]. Ribitol transport in via proton symporter, no gene assigned.
- NAD+ + Ribitol <=> H+ + NADH + D-Ribulose in the cytosol. Ribitol dehydrogenase (EC 1.1.1.56), encoded by WP_026966073.1.

Secondary transporters
- H+ [extracellular space] + D-Sorbitol [extracellular space] => H+ [cytosol] + D-Sorbitol [cytosol]. D sorbitol transport in via proton symport, no gene assigned.

SUCC transport
- ATP [cytosol] + H2O [cytosol] + Succinate [extracellular space] => ADP [cytosol] + H+ [cytosol] + Phosphate [cytosol] + Succinate [cytosol]. Succinate transport via ABC system, encoded by WP_026967615.1.

FUM transport
- Succinate [cytosol] + Fumarate [extracellular space] <=> Fumarate [cytosol] + Succinate [extracellular space]. Succinate:fumarate antiporter, encoded by WP_084454494.1.

Lipopolysaccharide biosynthesis
- DTDP-L-rhamnose + NADP+ <=> DTDP-4-dehydro-6-deoxy-L-mannose + H+ + NADPH in the cytosol. DTDP-4-dehydrorhamnose reductase (EC 1.1.1.133), encoded by WP_026968960.1.

Cofactor and Prosthetic Group Metabolism
- Hydrogen peroxide + Reduced thioredoxin => 2 H2O + Oxidized thioredoxin in the cytosol. Hydrogen peroxide reductase (thioredoxin) (EC 1.11.1.16), encoded by WP_026966371.1 and WP_026968286.1.

Tryptophan metabolism
- 2-Oxoglutarate + L-Tryptophan <=> L-Glutamate + Indolepyruvate in the cytosol. Tryptophan transaminase (EC 2.6.1.27), encoded by WP_026967646.1 or WP_026969583.1.

Aminosugar metabolism
- H2O + UDP-N-acetyl-D-glucosamine => N-Acetyl-D-mannosamine + H+ + UDP in the cytosol. UDP-N-acetyl-D-glucosamine 2-epimerase (Hydrolysis) (EC 5.1.3.7), encoded by WP_026968937.1 or WP_026970151.1.